One subsystem of Gut microbiome atlas model msp_0095, a genome-scale metabolic model of unclassified Ruminococcaceae (metagenomic species pangenome msp_0095): 9 reactions.
The model file names no subsystems; reactions are grouped by the subsystem or pathway that their identifiers have in BiGG, VMH, KEGG or MetaCyc, so a group may be only a fragment of its pathway.

1. ATP:4-amino-5-hydroxymethyl-2-methylpyrimidine 5-phosphotransferase, EC 2.7.1.49
   ATP + Toxopyrimidine -> ADP + 4-Amino-5-phosphomethyl-2-methylpyrimidine  (cytosol)

2. ATP:4-amino-2-methyl-5-phosphomethylpyrimidine phosphotransferase, EC 2.7.4.7
   ATP + 4-Amino-5-phosphomethyl-2-methylpyrimidine <-> ADP + 4-Amino-2-methyl-5-diphosphomethylpyrimidine  (cytosol)

3. 2-Methyl-4-amino-5-hydroxymethylpyrimidine-diphosphate:4-methyl-5-, EC 2.5.1.3
   H+ + 4-Methyl-5--2-phosphoethyl-thiazole + 4-Amino-2-methyl-5-diphosphomethylpyrimidine <-> PPi + Thiamine phosphate  (cytosol)

4. thiamin phosphatase, extracellular, EC 3.1.3.-, 3.1.3.2
   H2O + Thiamine phosphate -> Phosphate + H+ + Thiamin  (cytosol)

5. ATP:thiamin pyrophosphotransferase, EC 2.7.6.2
   ATP + Thiamin -> AMP + TPP  (cytosol)

6. Thiamin diphosphate phosphohydrolase, EC 3.6.1.15
   H2O + TPP -> Phosphate + H+ + Thiamine phosphate  (cytosol)

7. ATP:thiamin pyrophosphotransferase, EC 2.7.4.15, 2.7.6.2
   ATP + TPP <-> ADP + Thiamin triphosphate  (cytosol)

8. 1-Deoxy-D-xylulose-5-phosphate pyruvate-lyase (carboxylating), EC 2.2.1.7
   Pyruvate + H+ + Glyceraldehyde3-phosphate -> CO2 + 1-deoxy-D-xylulose5-phosphate  (cytosol)

9. L-cysteine:[ThiI] sulfurtransferase, EC 2.8.1.7
   L-Cysteine + C15811 <-> L-Alanine + C15812  (cytosol)

Subsystem: Thiamine metabolism